Pyruvate fermentation to lactate in Parambassis ranga

Class: Fermentation. Proteins placed by automatic annotation (unreviewed entries).

Sub-pathway: (S)-lactate from pyruvate
Step 1 of 1: L-lactate dehydrogenase (EC 1.1.1.27). Genes: ldha (A0A6P7IR65), ldhba (A0A6P7JSU2), ldhbb (A0A6P7KBA5)
  (S)-lactate + NAD(+) = pyruvate + NADH + H(+) [RHEA:23444]
